Thiamine metabolism - Fimbriimonas ginsengisoli
KEGG pathway fgi00730
Organism: Fimbriimonas ginsengisoli (Prokaryotes > Bacteria > Armatimonadota > Fimbriimonas)
Genes are placed on KEGG's reference pathway by orthology. The organism may not use every step.
Class: Metabolism > Metabolism of cofactors and vitamins

Reactions
* Thiamin monophosphate => Thiamine. Thiamin monophosphate + H2O <=> Thiamine + Orthophosphate (R02135, EC 3.1.3.100). Catalysed by ribosome biogenesis GTPase / thiamine phosphate phosphatase: OP10G_1759.
* Thiamine => Thiamin diphosphate. ATP + Thiamine <=> AMP + Thiamin diphosphate (R00619, EC 2.7.6.2). Catalysed by thiamine pyrophosphokinase: OP10G_4820.
* Thiamin diphosphate => Thiamin monophosphate. Thiamin diphosphate + H2O <=> Thiamin monophosphate + Orthophosphate (R00615, EC 3.6.1.-). Catalysed by ribosome biogenesis GTPase / thiamine phosphate phosphatase: OP10G_1759.
* Thiamin diphosphate => Thiamin triphosphate. Thiamin diphosphate + ADP <=> Thiamin triphosphate + AMP (R11319, EC 2.7.4.3). Catalysed by adenylate kinase: OP10G_0601.
* D-Glyceraldehyde 3-phosphate + Pyruvate => 1-Deoxy-D-xylulose 5-phosphate. Pyruvate + D-Glyceraldehyde 3-phosphate <=> 1-Deoxy-D-xylulose 5-phosphate + CO2 (R05636, EC 2.2.1.7). Catalysed by 1-deoxy-D-xylulose-5-phosphate synthase: OP10G_0495.
* [Enzyme]-cysteine + L-Cysteine => [Enzyme]-S-sulfanylcysteine. [Enzyme]-cysteine + L-Cysteine <=> [Enzyme]-S-sulfanylcysteine + L-Alanine (R07460, EC 2.8.1.7). Catalysed by cysteine desulfurase: OP10G_0746, OP10G_4074.
